UDP-β-L-arabinose biosynthesis II (from β-L-arabinose)

Organism: Zea mays P39
Source: MaizeGDB_E2P2_P39 E2P2 pathway table (computationally predicted pathway/genome database)

Identifier: PWY-82
Synonyms: UDP-L-arabinose biosynthesis (salvage pathway)
Pathway class: UDP-sugar Biosynthesis
Evidence in the reference record: experimental
References: PMID 14426659, 10517829, 15326166

Summary (from the reference record of this pathway):
General Information: L-Arabinose, the 4-epimer of D-xylose, is a monosaccharide found primarily in plants. It is mainly present in cell wall polymers such as pectic (rhamnogalacturonan I, rhamnogalacturonan II) and hemicellulosic (xylan, xyloglucan) components, as well as in the glycosyl-moieties of proteins such as arabinogalactan proteins and extensions [PMID 10517829, 10640355]. Although little is known of the incorporation of arabinose into these polymers or the contribution of the arabinosyl-substituents to the functions of the wall polymers, it has been demonstrated that arabinose-containing polymers are derived from UDP-L-arabinose, the activated sugar used by arabinosyltransferases. The formation of UDP-L-arabinose occurs via two routes: a) a salvage pathway leading to the formation of UDP-L-arabinose from free arabinose (this pathway), and b) a de novo synthesis route involving the epimerisation of UDP-D-xylose by a UDP-D-xylose 4-epimerase (UDP-β-L-arabinose biosynthesis I (from UDP-α-D-xylose)). In plants, the primary role of the sugar salvage pathways is presumed to be in the recycling of sugars derived from the turnover of macromolecules such as polysaccharides, galactolipids and proteoglycans, which have sugar components. Key Notes on the Enzymes: Numerous bacterial, fungal, and mammalian sugar kinase genes have been isolated and have led to the identification of three evolutionarily distinct gene families: hexokinase, ribokinase and galactokinase families. In plants, few enzymes of the galactokinase have been described: both galactokinase and arabinokinase activities have been reported in cell-free preparations from seedlings of Phaseolus aureus [PMID 14426659, 165743]; additionally, the Arabidopsis thaliana ARA1 gene encoding an arabinose kinase (its activity was detected in crude extracts) has been cloned. The formation of UDP-L-arabinose at the end of the salvage pathway is achieved by a UDP-L-arabinose pyrophosphorylase. An enzyme with such activity has been purified from pea sprouts. This enzyme (USP for 'UDP-sugar pyrophosphorylase') was shown to have a broad range of monosaccharide substrates [PMID 15326166]. Important Note: In cell wall the majority of arabinose is in a furanose, not pyranose, configuration.

Steps:
1. β-L-arabinopyranose + ATP => β-L-arabinose 1-phosphate + ADP + H+ (EC 2.7.1.46; L-ARABINOKINASE-RXN)
   enzyme: L-arabinokinase, encoded by Zm00040ab222430, Zm00040ab241920, Zm00040ab336360
2. H+ + β-L-arabinose 1-phosphate + UTP => UDP-β-L-arabinopyranose + diphosphate (EC 2.7.7.37; RXN-7401)
   no enzyme is linked to this step in the database

Genes (3): Zm00040ab222430, Zm00040ab241920, Zm00040ab336360
